Gut microbiome atlas model msp_0684: beta-Alanine metabolism
Organism: unclassified Muribaculaceae (metagenomic species pangenome msp_0684)
3 reactions.
The model file names no subsystems; reactions are grouped by the subsystem or pathway that their identifiers have in BiGG, VMH, KEGG or MetaCyc, so a group may be only a fragment of its pathway.

1. L-Aspartate 1-carboxy-lyase (rxn00346), EC 4.1.1.11, 4.1.1.15
   L-Aspartate + H+ -> CO2 + beta-Alanine  (cytosol)

2. (R)-Pantoate:beta-alanine ligase (AMP-forming) (rxn01791), EC 6.3.2.1
   ATP + beta-Alanine + Pantoate -> PPi + AMP + PAN  (cytosol)

3. Propanoyl-CoA:(acceptor) 2,3-oxidoreductase (rxn00673), EC 1.3.99.3
   Acrylyl-CoA + FADH2 -> FAD + Propionyl-CoA  (cytosol)